RNA processing > organelle machinery > RNA modification > C-to-U RNA editing > PPR-type RNA editing factor activities > RNA editing factor (MEF9)
Medicago truncatula, MapMan bin assignment (PLAZA 5.0)

Identifier: 16.11.3.3.4.7
Parent bin: RNA processing > organelle machinery > RNA modification > C-to-U RNA editing > PPR-type RNA editing factor activities

Genes assigned to this bin (1):
- Medtr4g094402
